Reactions with no subsystem in Bacillus megaterium NCT 2
Subsystem of AGORA2 Bacillus megaterium NCT 2, a genome-scale metabolic model of Bacillus megaterium NCT 2, version 2.01. It holds 21 reactions and 37 genes.

1. ATP synthase (four protons for one ATP) (ATPS4), EC 3.6.3.14
   ADP [cytosol] + 4 H+ [extracellular space] + phosphate [cytosol] => ATP [cytosol] + H2O [cytosol] + 3 H+ [cytosol]
   Genes: unknown gene and OEA_RS02090 and OEA_RS02070 and OEA_RS02105 and OEA_RS02110 and unknown gene and OEA_RS02095 and unknown gene and OEA_RS02100

2. cytochrome oxidase bd (ubiquinol-8: 2 protons) (CYTBD), EC 1.10.3.14
   2 H+ [cytosol] + 0.5 O2 [cytosol] + Ubiquinol-8 [cytosol] => H2O [cytosol] + 2 H+ [extracellular space] + Ubiquinone-8 [cytosol]
   Genes: 1138452.3.4419.peg or 1138452.3.4420_19.peg or 1138452.3.4758_19.peg or 1138452.3.4759_17.peg

3. menaquinol oxidase (7:2 protons) (CYTB_B3), EC 1.10.3.12
   4 H+ [cytosol] + Menaquinol 7 [cytosol] + 0.5 O2 [cytosol] => H2O [cytosol] + 4 H+ [extracellular space] + Menaquinone 7 [cytosol]
   Genes: (OEA_RS18620 or OEA_RS11785) and (OEA_RS11790 or OEA_RS18615) and OEA_RS11800 and OEA_RS11795

4. Cytochrome-c reductase (menaquinol 7: 3 protons) (CYOR3), EC 1.10.2.2
   2 Ferricytochrome c [cytosol] + H+ [cytosol] + Menaquinol 7 [cytosol] <=> 2 Ferrocytochrome C [cytosol] + 3 H+ [extracellular space] + Menaquinone 7 [cytosol]
   Genes: OEA_RS06310 and OEA_RS06305 and OEA_RS06300

5. cytochrome-c oxidase (2 protons) (CYO1b), EC 1.9.3.1
   2 Ferrocytochrome C + 2 H+ + 0.5 O2 => 2 Ferricytochrome c + H2O  (cytosol)
   Genes: OEA_RS21275 or OEA_RS21260 or OEA_RS21270 or OEA_RS21265

6. cytochrome-c oxidase (H+/e- = 2) (CYOO3), EC 1.9.3.1
   2 Ferrocytochrome C [cytosol] + 6 H+ [cytosol] + 0.5 O2 [cytosol] => 2 Ferricytochrome c [cytosol] + H2O [cytosol] + 4 H+ [extracellular space]
   Genes: OEA_RS21260 and OEA_RS21265 and OEA_RS21270 and OEA_RS21275

7. FMNH2-dependent monooxygenase (FDMO), EC 1.14.14.5
   Reduced FMN + Isethionic acid + O2 => FMN + glycolaldehyde + H2O + H+ + Sulfite  (cytosol)
   Genes: OEA_RS04315 or OEA_RS23715 or OEA_RS12955

8. FMNH2-dependent monooxygenase (methanesulfonate) (FDMO2), EC 1.14.14.34, 1.14.14.5, 1.14.14.
   Reduced FMN + methanesulfonate + O2 => formaldehyde + FMN + H2O + H+ + Sulfite  (cytosol)
   Genes: OEA_RS04315 or OEA_RS23715 or OEA_RS12955

9. FMNH2-dependent monooxygenase (ethanesulfonate) (FDMO3)
   ethanesulfonate + Reduced FMN + O2 => Acetaldehyde + FMN + H2O + H+ + Sulfite  (cytosol)
   Genes: OEA_RS12955 or OEA_RS23715 or OEA_RS04315

10. FMNH2-dependent monooxygenase (butanesulfonate) (FDMO4), EC 1.14.14.5
   butanesulfonate + Reduced FMN + O2 => Butanal + FMN + H2O + H+ + Sulfite  (cytosol)
   Genes: OEA_RS12955 or OEA_RS23715 or OEA_RS04315

11. FMN-dependent monooxygenase (hexanesulfonate) (FDMO5)
   Reduced FMN + hexanesulfonate + O2 => FMN + H2O + H+ + hexanal + Sulfite  (cytosol)
   Genes: OEA_RS12955 or OEA_RS23715 or OEA_RS04315

12. FMNH2-dependent monooxygenase (sulfoacetate) (FDMO6)
   Reduced FMN + O2 + sulfoacetate => FMN + glyoxylate + H2O + H+ + Sulfite  (cytosol)
   Genes: OEA_RS23715 or OEA_RS12955 or OEA_RS04315

13. hydrogenase (ubiquinone-8: 2 protons) (HYD1), EC 1.12.99.6
   Hydrogen [cytosol] + 2 H+ [cytosol] + Ubiquinone-8 [cytosol] => 2 H+ [extracellular space] + Ubiquinol-8 [cytosol]
   Genes: unknown gene and (OEA_RS01690 or OEA_RS03490) and unknown genes

14. NADH dehydrogenase (ubiquinone-8 ) (NADH5), EC 1.6.5.3
   H+ + NADH + Ubiquinone-8 => NAD+ + Ubiquinol-8  (cytosol)
   Genes: OEA_RS21830 or OEA_RS03045 or OEA_RS03015

15. NADH dehydrogenase (demethylmenaquinone-8 & 0 protons) (NADH9), EC 1.6.5.3
   2-Demethylmenaquinone 8 + H+ + NADH => 2-Demethylmenaquinol 8 + NAD+  (cytosol)
   Genes: OEA_RS03045 or OEA_RS21830 or OEA_RS03015

16. nitrite Reductase (NADH) (NTRIR2x), EC 1.7.1.15
   5 H+ + 3 NADH + Nitrite => 2 H2O + 3 NAD+ + Ammonium  (cytosol)
   Genes: 1138452.3.5345_49.peg or 1138452.3.690_49.peg

17. Nitrite reductase (NADP) (NTRIR2y), EC 1.7.1.4
   5 H+ + 3 NADPH + Nitrite => 2 H2O + 3 NADP+ + Ammonium  (cytosol)
   Genes: 1138452.3.5345_49.peg or 1138452.3.690_49.peg

18. Cytochrome oxidase, proton pump (Menaquinol) (CYOmq), EC 1.10.3.12
   4 H+ [cytosol] + Menaquinol 8 [cytosol] + 0.5 O2 [cytosol] => H2O [cytosol] + 4 H+ [extracellular space] + Menaquinone 8 [cytosol]
   Genes: 1138452.3.1199_5.peg or 1138452.3.1200_6.peg or 1138452.3.1201_7.peg or 1138452.3.1202_8.peg

19. NADH dehydrogenase (menaquinone-8 & 0 protons) (NADH10), EC 1.6.5.3
   H+ + Menaquinone 8 + NADH => Menaquinol 8 + NAD+  (cytosol)
   Genes: OEA_RS21830 or OEA_RS03045 or OEA_RS03015

20. cytochrome oxidase bd (menaquinol-8: 2 protons) (CYTBD2), EC 1.10.3.12
   2 H+ [cytosol] + Menaquinol 8 [cytosol] + 0.5 O2 [cytosol] => H2O [cytosol] + 2 H+ [extracellular space] + Menaquinone 8 [cytosol]
   Genes: 1138452.3.4419.peg or 1138452.3.4420_19.peg or 1138452.3.4758_19.peg or 1138452.3.4759_17.peg

21. bio1
   0.0079397 10-Formyltetrahydrofolate + 0.0079397 2-Demethylmenaquinone 8 + 0.0079397 5-Methyltetrahydrofolate + 0.0079397 acyl carrier protein + 0.0018061 Peptidoglycan polymer (n subunits) + 0.0079397 Adenosylcobalamin + 0.0018061 Anteisoheptadecanoyllipoteichoic acid (n=24), linked, unsubstituted + 0.0018061 Anteisoheptadecanoyllipoteichoic acid (n=24), linked, N-acetyl-D-glucosamine + 0.0018061 Anteisoheptadecanoyllipoteichoic acid (n=24), linked, D-alanine substituted + 0.0018061 Anteisoheptadecanoyllipoteichoic acid (n=24), linked, glucose substituted + 0.26756 L-alanine + 0.0079397 S-Adenosyl-L-methionine + 0.1934 L-arginine + 0.14833 L-asparagine + 0.14833 L-aspartate + 41.2914 ATP + 0.0079397 calcium(2+) + 0.0079397 Chloride + 0.0085871 cardiolipin (tetraoctadecanoyl, n-C18:0) + 0.0085871 cardiolipin (14-methyl-hexadecanoyl, anteiso-C17) + 0.0085871 cardiolipin (15-methyl-hexadecanoyl, iso-C17) + 0.0079397 CoA + 0.0079397 Co2+ + 0.026124 CTP + 0.0079397 Cu2+ + 0.056954 L-cysteine + 0.016717 dATP + 0.010159 dCTP + 0.010159 dGTP + DNA replication + 0.016717 dTTP + 0.0079397 FAD + 0.0079397 Fe2+ + 0.0079397 Fe3+ + 0.261 L-glutamine + 0.261 L-glutamate + 0.40933 Glycine + 0.0018061 glycerol teichoic acid (n=45), linked, unsubstituted + 0.0018061 glycerol teichoic acid (n=45), linked, D-ala substituted + 0.0018061 glycerol teichoic acid (n=45), linked, glucose substituted + 0.0079397 Reduced glutathione + 0.042403 GTP + 41.257 H+ + 0.081948 L-histidine + 0.0018061 Isoheptadecanoyllipoteichoic acid (n=24), linked, unsubstituted + 0.0018061 Isoheptadecanoyllipoteichoic acid (n=24), linked, N-acetyl-D-glucosamine + 0.0018061 Isoheptadecanoyllipoteichoic acid (n=24), linked, D-alanine substituted + 0.0018061 Isoheptadecanoyllipoteichoic acid (n=24), linked, glucose substituted + 0.27043 L-isoleucine + 0.0079397 potassium + 0.34746 L-leucine + 0.3237 L-lysine + 0.1135 L-methionine + 0.0079397 magnesium + 0.0079397 Mn2+ + 0.0079397 Menaquinone 8 + 0.0079397 NAD+ + 0.0079397 NADP+ + 0.0085871 phosphatidylethanolamine (dioctadecanoyl, n-C18:0) + 0.0085871 Phosphatidylethanolamine (14-methyl-hexadecanoyl, anteiso-C17) + 0.0085871 Phosphatidylethanolamine (15-methyl-hexadecanoyl, iso-C17) + 0.0085871 Phosphatidylglycerol (dioctadecanoyl, n-C18:0) + 0.0085871 Phosphatidylglycerol (14-methyl-hexadecanoyl, anteiso-C17) + 0.0085871 Phosphatidylglycerol (15-methyl-hexadecanoyl, iso-C17) + 0.17619 L-phenylalanine + 0.0079397 Protoheme + 0.16103 L-proline + Protein biosynthesis + 0.0079397 Putrescine + 0.0079397 Pyridoxal 5-phosphate + 0.0079397 Ubiquinone-8 + 0.0079397 Riboflavin + RNA transcription + 0.21675 L-serine + 0.0079397 Siroheme + 0.0079397 sulfate + 0.0079397 Spermidine + 0.0018061 Stearoyllipoteichoic acid (n=24), linked, unsubstituted + 0.0018061 Stearoyllipoteichoic acid (n=24), linked, N-acetyl-D-glucosamine + 0.0018061 Stearoyllipoteichoic acid (n=24), linked, D-alanine substituted + 0.0018061 Stearoyllipoteichoic acid (n=24), linked, glucose substituted + 0.0018061 minor teichoic acid (acetylgalactosamine glucose phosphate, n=30) + 0.0079397 5,6,7,8-Tetrahydrofolate + 0.0079397 Thiamine diphosphate + 0.18684 L-threonine + 0.054496 L-tryptophan + 0.11104 L-tyrosine + 0.0018061 Undecaprenyl diphosphate + 0.028225 UTP + 0.30772 L-valine + 0.0079397 Zinc => 0.0072242 Peptidoglycan polymer (n-1 subunits) + 41.257 ADP + 0.0079397 apoprotein + Produced biomass + 0.0079397 Cobinamide + 0.0079397 5,6-Dimethylbenzimidazole + 45.354 H2O + 41.2491 phosphate + 0.1849 Diphosphate  (cytosol)

Genes: OEA_RS02090, OEA_RS02070, OEA_RS02105, OEA_RS02110, OEA_RS02095, OEA_RS02100, OEA_RS21275, OEA_RS21260, OEA_RS21270, OEA_RS21265, OEA_RS06310, OEA_RS06305, OEA_RS06300, 1138452.3.1199_5.peg, 1138452.3.1200_6.peg, 1138452.3.1201_7.peg, 1138452.3.1202_8.peg, 1138452.3.4419.peg, 1138452.3.4420_19.peg, 1138452.3.4758_19.peg, 1138452.3.4759_17.peg, OEA_RS18620, OEA_RS11785, OEA_RS11790, OEA_RS18615, OEA_RS11800, OEA_RS11795, OEA_RS04315, OEA_RS23715, OEA_RS12955, OEA_RS01690, OEA_RS03490, OEA_RS21830, OEA_RS03045, OEA_RS03015, 1138452.3.5345_49.peg, 1138452.3.690_49.peg